(R)-noradrenaline biosynthesis in Aphelocoma coerulescens

Class: Catecholamine biosynthesis. Proteins placed by automatic annotation (unreviewed entries).

Sub-pathway: (R)-noradrenaline from dopamine
Step 1 of 1: dopamine beta-monooxygenase (EC 1.14.17.1). Genes: Dbh (APHCOE_R14316, A0A7K7C8B1)
  dopamine + 2 L-ascorbate + O2 = (R)-noradrenaline + 2 monodehydro-L-ascorbate radical + H2O [RHEA:19117]
